7,8-dihydroneopterin triphosphate biosynthesis in Pedobacter ginsenosidimutans

Class: Cofactor biosynthesis. Proteins placed by automatic annotation (unreviewed entries).

Sub-pathway: 7,8-dihydroneopterin triphosphate from GTP
Step 1 of 1: GTP cyclohydrolase I (EC 3.5.4.16). Genes: folE (ASU31_15705, A0A0T5VMP9)
  GTP + H2O = 7,8-dihydroneopterin 3'-triphosphate + formate + H(+) [RHEA:17473]
